Galactose metabolism in Thalassococcus profundi

Class: Carbohydrate metabolism. Proteins placed by automatic annotation (unreviewed entries).

Member: UDP-glucose 4-epimerase (EC 5.1.3.2). Genes: galE (DU478_03690, A0A369TR68)
  UDP-alpha-D-glucose = UDP-alpha-D-galactose [RHEA:22168]
